Pentose phosphate pathway in Vibrio viridaestus

Class: Carbohydrate degradation. Proteins placed by automatic annotation (unreviewed entries).

Sub-pathway: D-ribose 5-phosphate from D-ribulose 5-phosphate (non-oxidative stage)
Step 1 of 1: ribose-5-phosphate isomerase (EC 5.3.1.6). Genes: rpiA (EES38_03895, A0A3N9THI5)
  aldehydo-D-ribose 5-phosphate = D-ribulose 5-phosphate [RHEA:14657]

Sub-pathway: D-glyceraldehyde 3-phosphate and beta-D-fructose 6-phosphate from D-ribose 5-phosphate and D-xylulose 5-phosphate (non-oxidative stage)
Step 2 of 3: transaldolase (EC 2.2.1.2). Genes: tal (EES38_00745, A0A3N9TJP8)
  D-sedoheptulose 7-phosphate + D-glyceraldehyde 3-phosphate = D-erythrose 4-phosphate + beta-D-fructose 6-phosphate [RHEA:17053]

Sub-pathway: D-ribulose 5-phosphate from D-glucose 6-phosphate (oxidative stage)
Step 1 of 3: glucose-6-phosphate dehydrogenase (NADP(+)) (EC 1.1.1.49); glucose-6-phosphate dehydrogenase [NAD(P)(+)] (EC 1.1.1.363). Genes: zwf (EES38_13220, A0A3N9TEM4)
  D-glucose 6-phosphate + NADP(+) = 6-phospho-D-glucono-1,5-lactone + NADPH + H(+) [RHEA:15841]
Step 2 of 3: 6-phosphogluconolactonase (EC 3.1.1.31). Genes: pgl (EES38_13225, A0A3N9U0C3)
  6-phospho-D-glucono-1,5-lactone + H2O = 6-phospho-D-gluconate + H(+) [RHEA:12556]
Step 3 of 3: phosphogluconate dehydrogenase (NADP(+)-dependent, decarboxylating) (EC 1.1.1.44). Genes: gnd (EES38_13230, A0A3N9TG08)
  6-phospho-D-gluconate + NADP(+) = D-ribulose 5-phosphate + CO2 + NADPH [RHEA:10116]
